Gut microbiome atlas model msp_1232: Exchange and demand reactions
Organism: unclassified RF39 Mollicutes (metagenomic species pangenome msp_1232)
115 reactions.

Boundary reactions, boundary, both ways: Cl-; Cu2+; Mg; Ca2+; H2O; H2; Fe2+; fe3; L-Alanine; L-Arginine; L-Asparagine; L-Aspartate; L-Cysteine; L-Glutamate; L-Glutamine; L-Histidine; L-Isoleucine; L-Leucine; L-Lysine; L-Methionine; L-Phenylalanine; L-Threonine; L-Tryptophan; L-Tyrosine; L-Valine; Glycine; L-Proline; Mn2+; Co2+; Folate; H+; Zn2+; L-Serine.

Boundary reactions, boundary, closed by default: Sulfate; NH3; O2; H2S; Cytidine; Cytosine; D-Alanine; Deoxyguanosine; Deoxyinosine; Deoxyuridine; Glycerol; GSH; Guanine; Homocysteine; L-Inositol; Ornithine; PPi; XAN; 5'-Deoxyadenosine; Cys-Gly; Glycolaldehyde; Methanol; N-Acetyl-D-glucosamine; Putrescine; Sorbitol; Spermidine; Taurine; Thiamin; Oxidized glutathione; Adenine; Nicotinamide; D-Glutamate; N-Acetyl-D-mannosamine; Siroheme; Menaquinone 7; Menaquinone 8; Ubiquinone-8; Neu5Ac; Nicotinamide ribonucleotide; 1,2-Diacyl-sn-glycerol dioctadecanoyl; L-Fucose; Amylose; H2O2; Sulfite.

Boundary reactions, boundary, leaves the system: Biomass; D-Lactate; Ethanol; Formate; L-Lactate; Propionate; CO2; Acetate; Succinate; Acetaldehyde; Choline; Acetoacetate; Fumarate; Isovaleric acid.

Boundary reactions, boundary, enters the system: Phosphate; D-Glucose; Adenosine; AMP; Deoxyadenosine; Deoxycytidine; D-Ribose; Heme; HYXN; Inosine; Maltose; Niacin; Pyridoxal; Riboflavin; Sucrose; Thymidine; Thyminose; Uracil; Uridine; PAN; D-Fructose; D-Mannose; beta D-Galactose; Starch.